Homologous recombination - Bradyrhizobium betae
KEGG pathway bbet03440
Organism: Bradyrhizobium betae (Prokaryotes > Bacteria > Alphaproteobacteria > Bradyrhizobium)
Genes are placed on KEGG's reference pathway by orthology. The organism may not use every step.
Class: Genetic Information Processing > Replication and repair

Homologous recombination (HR) is essential for the accurate repair of DNA double-strand breaks (DSBs), potentially lethal lesions. HR takes place in the late S-G2 phase of the cell cycle and involves the generation of a single-stranded region of DNA, followed by strand invasion, formation of a Holliday junction, DNA synthesis using the intact strand as a template, branch migration and resolution. It is investigated that RecA/Rad51 family proteins play a central role. The breast cancer susceptibility protein Brca2 and the RecQ helicase BLM (Bloom syndrome mutated) are tumor suppressors that maintain genome integrity, at least in part, through HR.

[Genes]
* recJ (F8237_34155): single-stranded-DNA-specific exonuclease RecJ [K07462; EC 3.1.-.-]
* F8237_32105: single-stranded DNA-binding protein [K03111]
* F8237_34720: single-stranded DNA-binding protein [K03111]
* F8237_35075: single-stranded DNA-binding protein [K03111]
* recF (F8237_14460): DNA replication/repair protein RecF [K03629]
* recO (F8237_30570): DNA repair protein RecO [K03584]
* recR (F8237_12510): recombination protein RecR [K06187]
* recA (F8237_27515): recombinase RecA [K03553]
* polA (F8237_12625): DNA polymerase I [K02335; EC 2.7.7.7]
* ruvA (F8237_20465): Holliday junction branch migration protein RuvA [K03550]
* ruvB (F8237_20475): Holliday junction branch migration DNA helicase RuvB [K03551; EC 5.6.2.4]
* ruvC (F8237_20460): crossover junction endodeoxyribonuclease RuvC [K01159; EC 3.1.21.10]
* recG (F8237_32360): ATP-dependent DNA helicase RecG [K03655; EC 5.6.2.4]
* dnaE (F8237_31425): DNA polymerase III subunit alpha [K02337; EC 2.7.7.7]
* F8237_14450: DNA polymerase III subunit beta [K02338; EC 2.7.7.7]
* F8237_12520: DNA polymerase III subunit gamma/tau [K02343; EC 2.7.7.7]
* F8237_15475: DNA polymerase III subunit delta [K02340; EC 2.7.7.7]
* F8237_32920: DNA polymerase III subunit delta' [K02341; EC 2.7.7.7]
* dnaQ (F8237_15415): DNA polymerase III subunit epsilon [K02342; EC 2.7.7.7]
* F8237_01090: DNA polymerase III subunit chi [K02339; EC 2.7.7.7]
* F8237_16365: primosomal protein N' [K04066; EC 5.6.2.4]
